# Arginine and proline metabolism - Orcinus orca (killer whale)
KEGG pathway oor00330
Organism: Orcinus orca (killer whale) (Eukaryotes > Animals > Mammals > Artiodactyla)
Genes are placed on KEGG's reference pathway by orthology. The organism may not use every step.
Class: Metabolism > Amino acid metabolism

Proline metabolism (module M00972, complete in this genome)
1. L-Ornithine <=> L-Glutamate 5-semialdehyde. L-Ornithine + 2-Oxoglutarate <=> L-Glutamate 5-semialdehyde + L-Glutamate (R00667, EC 2.6.1.13). Catalysed by ornithine--oxo-acid transaminase: OAT (101287603).
2. L-Glutamate 5-semialdehyde <=> (S)-1-Pyrroline-5-carboxylate. L-Glutamate 5-semialdehyde <=> (S)-1-Pyrroline-5-carboxylate + H2O (R03314). Non-enzymatic.
3. (S)-1-Pyrroline-5-carboxylate <=> L-Proline. L-Proline + NAD+ <=> (S)-1-Pyrroline-5-carboxylate + NADH + H+ (R01248, EC 1.5.1.2). Catalysed by pyrroline-5-carboxylate reductase: PYCR1 (101276776), PYCR3 (101281552), PYCR2 (101287221). Alternatively: L-Proline + NADP+ <=> (S)-1-Pyrroline-5-carboxylate + NADPH + H+ (R01251, EC 1.5.1.2). Catalysed by pyrroline-5-carboxylate reductase: PYCR1, PYCR3, PYCR2.
4. L-Proline => (S)-1-Pyrroline-5-carboxylate. L-Proline + Quinone <=> (S)-1-Pyrroline-5-carboxylate + Hydroquinone (R01253, EC 1.5.5.2). Catalysed by proline dehydrogenase: PRODH (101282165).

Creatine pathway (module M00047, complete in this genome)
1. L-Arginine <=> Guanidinoacetate. L-Arginine + Glycine <=> L-Ornithine + Guanidinoacetate (R00565, EC 2.1.4.1). Catalysed by glycine amidinotransferase: GATM (101281194).
2. Guanidinoacetate => Creatine. S-Adenosyl-L-methionine + Guanidinoacetate <=> S-Adenosyl-L-homocysteine + Creatine (R01883, EC 2.1.1.2). Catalysed by guanidinoacetate N-methyltransferase: GAMT (101289055).
3. Creatine => Phosphocreatine. ATP + Creatine <=> ADP + Phosphocreatine (R01881, EC 2.7.3.2). Catalysed by creatine kinase: CKB (101269591), 101274047, CKMT1B (101283598), CKMT2 (101285984); creatine kinase M-type: CKM (101288817).
4. Phosphocreatine => Creatinine. Phosphocreatine <=> Creatinine + Orthophosphate (R07420). Non-enzymatic.

Proline biosynthesis, glutamate => proline (module M00015, complete in this genome)
1. L-Glutamate => L-Glutamyl 5-phosphate. ATP + L-Glutamate <=> ADP + L-Glutamyl 5-phosphate (R00239, EC 2.7.2.11). Catalysed by delta-1-pyrroline-5-carboxylate synthetase: ALDH18A1 (101283575).
2. L-Glutamyl 5-phosphate => L-Glutamate 5-semialdehyde. L-Glutamate 5-semialdehyde + Orthophosphate + NADP+ <=> L-Glutamyl 5-phosphate + NADPH + H+ (R03313, EC 1.2.1.41). Catalysed by delta-1-pyrroline-5-carboxylate synthetase: ALDH18A1.
3. L-Glutamate 5-semialdehyde <=> (S)-1-Pyrroline-5-carboxylate. L-Glutamate 5-semialdehyde <=> (S)-1-Pyrroline-5-carboxylate + H2O (R03314). Non-enzymatic.
4. (S)-1-Pyrroline-5-carboxylate <=> L-Proline. Reaction R01251 (PYCR1, PYCR3, PYCR2), as in step 3 of module M00972.

Polyamine biosynthesis, arginine => ornithine => putrescine (module M00134, complete in this genome)
1. L-Arginine => L-Ornithine. L-Arginine + H2O <=> L-Ornithine + Urea (R00551, EC 3.5.3.1). Catalysed by arginase: ARG2 (101282514), ARG1 (101287343).
2. L-Ornithine => Putrescine. L-Ornithine <=> Putrescine + CO2 (R00670, EC 4.1.1.17). Catalysed by ornithine decarboxylase: ODC1 (101270298), 101272622.

GABA biosynthesis, eukaryotes, putrescine => GABA (module M00135, complete in this genome)
1. Putrescine => N-Acetylputrescine. Reaction R01156. No gene is listed for this step.
2. N-Acetylputrescine => N4-Acetylaminobutanal. N-Acetylputrescine + H2O + Oxygen <=> N4-Acetylaminobutanal + Ammonia + Hydrogen peroxide (R04025, EC 1.4.3.4). Catalysed by monoamine oxidase: MAOB (101272484), 101272725.
3. N4-Acetylaminobutanal => 4-Acetamidobutanoate. N4-Acetylaminobutanal + NAD+ + H2O <=> 4-Acetamidobutanoate + NADH + H+ (R05050, EC 1.2.1.3). Catalysed by aldehyde dehydrogenase (NAD+): ALDH3A2 (101273603), ALDH16A1 (101279562), ALDH1B1 (101282652), ALDH2 (101284956); aldehyde dehydrogenase family 9 member A1: ALDH9A1 (101290165); aldehyde dehydrogenase family 7 member A1: ALDH7A1 (101279003).
4. 4-Acetamidobutanoate => 4-Aminobutanoate. Reaction R01987. No gene is listed for this step.

Polyamine biosynthesis, arginine => agmatine => putrescine => spermidine (module M00133, partly present)
1. L-Arginine => Agmatine. L-Arginine <=> Agmatine + CO2 (R00566, EC 4.1.1.19). Catalysed by arginine decarboxylase: AZIN2 (101287298).
2. Agmatine => Putrescine. Reaction R01157. No gene is listed for this step.
3. New starting compound: S-Adenosyl-L-methionine => S-Adenosylmethioninamine. S-Adenosyl-L-methionine + H+ <=> S-Adenosylmethioninamine + CO2 (R00178, EC 4.1.1.50). Catalysed by S-adenosylmethionine decarboxylase: AMD1 (101281457).
4. S-Adenosylmethioninamine + Putrescine => Spermidine. S-Adenosylmethioninamine + Putrescine <=> 5'-Methylthioadenosine + Spermidine (R01920, EC 2.5.1.16). Catalysed by spermidine synthase: SRM (101283589).

Further reactions
  L-Glutamate 5-semialdehyde => L-Glutamate. L-Glutamate 5-semialdehyde + NADP+ + H2O <=> L-Glutamate + NADPH + H+ (R13148, EC 1.2.1.88). Catalysed by 1-pyrroline-5-carboxylate dehydrogenase: ALDH4A1 (101281495).
  L-Arginine => N(omega)-Hydroxyarginine. L-Arginine + Oxygen + NADPH + H+ <=> N(omega)-Hydroxyarginine + NADP+ + H2O (R00558, EC 1.14.13.39). Catalysed by nitric-oxide synthase, brain: NOS1 (101273057); nitric-oxide synthase, inducible: NOS2 (101280638); nitric-oxide synthase, endothelial: NOS3 (101280520).
  N(omega)-Hydroxyarginine => Nitric oxide. NADPH + 2 N(omega)-Hydroxyarginine + 2 Oxygen + H+ <=> NADP+ + 2 Nitric oxide + 2 L-Citrulline + 2 H2O (R00111, EC 1.14.13.39). Catalysed by nitric-oxide synthase, brain: NOS1; nitric-oxide synthase, inducible: NOS2; nitric-oxide synthase, endothelial: NOS3.
  4-Guanidinobutanoate <=> 4-Aminobutanoate. 4-Guanidinobutanoate + H2O <=> 4-Aminobutanoate + Urea (R01990, EC 3.5.3.7). Catalysed by taurocyamine/4-guanidinobutanoate/3-guanidinopropanoate hydrolase: AGMAT (101271930).
  4-Aminobutanoate => 4-Guanidinobutanoate. L-Arginine + 4-Aminobutanoate <=> L-Ornithine + 4-Guanidinobutanoate (R01989, EC 2.1.4.1). Catalysed by glycine amidinotransferase: GATM.
  4-Aminobutanoate <=> Homocarnosine. ATP + L-Histidine + 4-Aminobutanoate <=> ADP + Orthophosphate + Homocarnosine (R01991, EC 6.3.2.11). Catalysed by carnosine synthase: CARNS1 (101285110).
  4-Aminobutanoate => Homocarnosine. Homocarnosine + H2O <=> 4-Aminobutanoate + L-Histidine (R01992, EC 3.4.13.18, 3.4.13.20). Catalysed by beta-Ala-His dipeptidase: CNDP1 (101281356); cytosolic nonspecific dipeptidase: CNDP2 (101280936).
  Putrescine => 4-Aminobutyraldehyde. Putrescine + Oxygen + H2O <=> 4-Aminobutyraldehyde + Ammonia + Hydrogen peroxide (R01151, EC 1.4.3.22). Catalysed by diamine oxidase: AOC1 (101279845).
  4-Aminobutyraldehyde => 4-Aminobutanoate. 4-Aminobutyraldehyde + NADP+ + H2O <=> 4-Aminobutanoate + NADPH + H+ (R01986, EC 1.2.1.3). Catalysed by aldehyde dehydrogenase (NAD+): ALDH3A2, ALDH16A1, ALDH1B1, ALDH2; aldehyde dehydrogenase family 9 member A1: ALDH9A1; aldehyde dehydrogenase family 7 member A1: ALDH7A1.
  4-Aminobutyraldehyde => 4-Aminobutanoate. 4-Aminobutyraldehyde + NAD+ + H2O <=> 4-Aminobutanoate + NADH + H+ (R02549, EC 1.2.1.3). Catalysed by aldehyde dehydrogenase (NAD+): ALDH3A2, ALDH16A1, ALDH1B1, ALDH2; aldehyde dehydrogenase family 9 member A1: ALDH9A1; aldehyde dehydrogenase family 7 member A1: ALDH7A1.
  Putrescine => N-Acetylputrescine. Acetyl-CoA + Putrescine <=> CoA + N-Acetylputrescine (R01154, EC 2.3.1.57). Catalysed by diamine N-acetyltransferase: SAT1 (101274717), SAT2 (101287040).
  S-Adenosylmethioninamine + Spermidine => Spermine. S-Adenosylmethioninamine + Spermidine <=> 5'-Methylthioadenosine + Spermine (R02869, EC 2.5.1.22). Catalysed by spermine synthase: SMS (101272903), 101278511.
  Spermine => Spermidine. Spermine + Oxygen + H2O <=> Spermidine + 3-Aminopropanal + Hydrogen peroxide (R09076, EC 1.5.3.16). Catalysed by spermine oxidase: SMOX (101282884).
  L-Glutamate 5-semialdehyde => L-Glutamate. L-Glutamate 5-semialdehyde + NAD+ + H2O <=> L-Glutamate + NADH + H+ (R00245, EC 1.2.1.88). Catalysed by 1-pyrroline-5-carboxylate dehydrogenase: ALDH4A1.
  (S)-1-Pyrroline-5-carboxylate => L-Glutamate. (S)-1-Pyrroline-5-carboxylate + NAD+ + 2 H2O <=> L-Glutamate + NADH + H+ (R00707, EC 1.2.1.88). Catalysed by 1-pyrroline-5-carboxylate dehydrogenase: ALDH4A1.
  L-Proline => Hydroxyproline. L-Proline + 2-Oxoglutarate + Oxygen <=> Hydroxyproline + Succinate + CO2 (R01252, EC 1.14.11.2). Catalysed by prolyl 4-hydroxylase: P4HA3 (101277779), P4HA2 (101287258), P4HA1 (101289964).
  Hydroxyproline => L-1-Pyrroline-3-hydroxy-5-carboxylate. Hydroxyproline + Quinone <=> L-1-Pyrroline-3-hydroxy-5-carboxylate + Hydroquinone (R03295, EC 1.5.5.3). Catalysed by hydroxyproline dehydrogenase: PRODH2 (101279871).
  L-1-Pyrroline-3-hydroxy-5-carboxylate => Hydroxyproline. Hydroxyproline + NAD+ <=> L-1-Pyrroline-3-hydroxy-5-carboxylate + NADH + H+ (R03291, EC 1.5.1.2). Catalysed by pyrroline-5-carboxylate reductase: PYCR1, PYCR3, PYCR2.
  L-1-Pyrroline-3-hydroxy-5-carboxylate => Hydroxyproline. Hydroxyproline + NADP+ <=> L-1-Pyrroline-3-hydroxy-5-carboxylate + NADPH + H+ (R03293, EC 1.5.1.2). Catalysed by pyrroline-5-carboxylate reductase: PYCR1, PYCR3, PYCR2.
  L-4-Hydroxyglutamate semialdehyde => L-erythro-4-Hydroxyglutamate. L-erythro-4-Hydroxyglutamate + NADH + H+ <=> L-4-Hydroxyglutamate semialdehyde + NAD+ + H2O (R05051, EC 1.2.1.88). Catalysed by 1-pyrroline-5-carboxylate dehydrogenase: ALDH4A1.
  L-erythro-4-Hydroxyglutamate => (4R)-4-Hydroxy-2-oxoglutarate. L-erythro-4-Hydroxyglutamate + 2-Oxoglutarate <=> (4R)-4-Hydroxy-2-oxoglutarate + L-Glutamate (R05052, EC 2.6.1.1). Catalysed by aspartate aminotransferase, cytoplasmic: GOT1L1 (101276910), GOT1 (101277576); aspartate aminotransferase, mitochondrial: GOT2 (101287780).
  (4R)-4-Hydroxy-2-oxoglutarate => Glyoxylate + Pyruvate. (4R)-4-Hydroxy-2-oxoglutarate <=> Pyruvate + Glyoxylate (R00471, EC 4.1.3.16). Catalysed by 4-hydroxy-2-oxoglutarate aldolase: HOGA1 (101271753).
  L-1-Pyrroline-3-hydroxy-5-carboxylate => L-erythro-4-Hydroxyglutamate. L-1-Pyrroline-3-hydroxy-5-carboxylate + NAD+ + 2 H2O <=> L-erythro-4-Hydroxyglutamate + NADH + H+ (R04444, EC 1.2.1.88). Catalysed by 1-pyrroline-5-carboxylate dehydrogenase: ALDH4A1.
  L-1-Pyrroline-3-hydroxy-5-carboxylate => L-erythro-4-Hydroxyglutamate. L-1-Pyrroline-3-hydroxy-5-carboxylate + NADP+ + 2 H2O <=> L-erythro-4-Hydroxyglutamate + NADPH + H+ (R04445, EC 1.2.1.88). Catalysed by 1-pyrroline-5-carboxylate dehydrogenase: ALDH4A1.
  D-Proline => 1-Pyrroline-2-carboxylate. D-Proline + Oxygen <=> 1-Pyrroline-2-carboxylate + Hydrogen peroxide (R02894, EC 1.4.3.3). Catalysed by D-amino-acid oxidase: DAO (101271460).
  Peptide => L-Proline. Peptide + H2O <=> L-Proline + Peptide (R00135, EC 3.4.11.5). Catalysed by cytosol aminopeptidase: LAP3 (101278936).
  trans-3-Hydroxy-L-proline => 1-Pyrroline-2-carboxylate. trans-3-Hydroxy-L-proline <=> 1-Pyrroline-2-carboxylate + H2O (R04374, EC 4.2.1.77). Catalysed by trans-L-3-hydroxyproline dehydratase: L3HYPDH (101288505).

Compounds on the reference map, across all species
Peptide; S-Adenosyl-L-methionine; Pyruvate; L-Glutamate; Glyoxylate; L-Arginine; L-Ornithine; Urea; Putrescine; L-Proline; Agmatine; Sarcosine; p-Coumaroyl-CoA; Creatine; Spermidine; 4-Aminobutanoate; Feruloyl-CoA; 5-Aminopentanoate; N-Carbamoylputrescine; L-Aspartate 4-semialdehyde; Nitric oxide; 4-Aminobutyraldehyde; Guanidinoacetate; Spermine; D-Proline; Creatinine; Homocarnosine; 1,3-Diaminopropane; 4-Guanidinobutanoate; N-Carbamoylsarcosine; 5-Amino-2-oxopentanoic acid; S-Adenosylmethioninamine; Hydroxyproline; L-Glutamate 5-semialdehyde; N-Acetyl-L-glutamate 5-semialdehyde; Nopaline; Phosphocreatine; N-Methylhydantoin; 4-Guanidinobutanal; N-Acetylputrescine; 4-Acetamidobutanoate; 4-Guanidinobutanamide; Phosphoguanidinoacetate; L-Glutamyl 5-phosphate; N2-Succinyl-L-arginine; Norspermidine; N2-Succinyl-L-ornithine; 1-Pyrroline-2-carboxylate; 5-Guanidino-2-oxopentanoate; (S)-1-Pyrroline-5-carboxylate; Octopine; L-1-Pyrroline-3-hydroxy-5-carboxylate; trans-3-Hydroxy-L-proline; N-Succinyl-L-glutamate; N-Succinyl-L-glutamate 5-semialdehyde; N(omega)-Hydroxyarginine; N4-Acetylaminobutanal; L-4-Hydroxyglutamate semialdehyde; L-Arginine phosphate; (4R)-4-Hydroxy-2-oxoglutarate; L-erythro-4-Hydroxyglutamate; Feruloylputrescine; gamma-L-Glutamylputrescine; gamma-Glutamyl-gamma-aminobutyraldehyde; 4-(L-gamma-Glutamylamino)butanoate; Carboxyspermidine; Carboxynorspermidine; p-Coumaroylputrescine; cis-3-Hydroxy-L-proline; N1-(3-Aminopropyl)agmatine; N1-[(S)-3-amino-3-carboxypropyl]agmatine

Modules complete in this genome
  Polyamine biosynthesis, arginine => ornithine => putrescine (M00134)
  GABA biosynthesis, eukaryotes, putrescine => GABA (M00135)
  Creatine pathway (M00047)
  Proline biosynthesis, glutamate => proline (M00015)
  Proline degradation, proline => glutamate (M00970)
  Proline metabolism (M00972)

Related pathways
  Citrate cycle (TCA cycle); Arginine biosynthesis; Alanine, aspartate and glutamate metabolism; Glycine, serine and threonine metabolism; Cysteine and methionine metabolism; Lysine degradation; beta-Alanine metabolism; D-Amino acid metabolism; Glutathione metabolism; Glyoxylate and dicarboxylate metabolism; Butanoate metabolism; Pantothenate and CoA biosynthesis
